Organism: Candidatus Thiothrix singaporensis. Proteins placed by automatic annotation (unreviewed entries).

Sub-pathway: GMP from XMP (L-Gln route)
Step 1 of 1: GMP synthase (glutamine-hydrolyzing) (EC 6.3.5.2). Genes: guaA (HZT40_07295, A0A7L6AQN5)
  XMP + L-glutamine + ATP + H2O = GMP + L-glutamate + AMP + diphosphate + 2 H(+) [RHEA:11680]

Pathway: GMP biosynthesis (purine metabolism) in Candidatus Thiothrix singaporensis.
